Pathway: Efferocytosis - Cryptomeria japonica (Japanese cedar)
KEGG pathway cjf04148
Organism: Cryptomeria japonica (Japanese cedar) (Eukaryotes > Plants > other Seed plants > Cypress family)
Projected from a reference pathway through KEGG orthologs, so not all of it need apply to this organism.
Class: Cellular Processes > Transport and catabolism

## Interactions and regulation (reference wiring, genes placed by orthology)
  Key: -> activation, -| inhibition, => induced expression, =| repressed expression, --- binding, -+- dissociation, ..> indirect effect, -/- lost interaction, ... state change.
  131080021 [DUSP2S] -| 131031156 [ERK]
  131031156 [ERK] => 131062775 [ATP2A] (indirect effect)
  131859762 [VPS11] group (131859762 [VPS11], 131057144 [VPS16], 131032370 [VPS18], 131051920 [VPS33A], 131036745 [VPS39], 131046425 [VPS41]) --- 131047142 [RAB7A]

## Genes
  131029207: ubiquinol-cytochrome c reductase iron-sulfur subunit [K00411; EC 7.1.1.8]
  131038219: arginase [K01476; EC 3.5.3.1]
  131041000: ornithine decarboxylase [K01581; EC 4.1.1.17]
  131031156: mitogen-activated protein kinase 1/3 [K04371; EC 2.7.11.24]
  131029383: rac-like GTP-binding protein RAC1 [K04392]
  131042080: rac-like GTP-binding protein 5 isoform X2 [K04392]
  131045472: rac-like GTP-binding protein ARAC3 [K04392]
  131047956: rac-like GTP-binding protein ARAC3 [K04392]
  131080021: protein-tyrosine-phosphatase IBR5 [K04459; EC 3.1.3.16, 3.1.3.48]
  131039851: sphingosine kinase [K04718; EC 2.7.1.91]
  131062775: P-type Ca2+ transporter type 2A [K05853; EC 7.2.2.10]
  131047142: ras-related protein Rab7 [K07897; EC 3.6.5.2]
  131040172: vacuolar protein sorting-associated protein 3 [K20177]
  131063892: vacuolar protein sorting-associated protein 8 [K20178]
  131859762: vacuolar protein sorting-associated protein 11 [K20179]
  131057144: vacuolar protein sorting-associated protein 16 [K20180]
  131032370: vacuolar sorting protein 18 isoform X1 [K20181]
  131051920: vacuolar protein sorting-associated protein 33A [K20182]
  131036745: Vam6/Vps39-like protein vacuolar protein sorting-associated protein 39 [K20183]
  131046425: vacuolar protein sorting-associated protein 41 [K20184]
  131069715: putative ALA-interacting subunit 2 isoform X2 [K26935]
